superpathway of polyamine biosynthesis II

Organism: Theobroma cacao
Source: CocoaCyc enzyme list, placed on PMN pathways by enzyme name (computationally predicted pathway/genome database)

Steps:
[putrescine biosynthesis II]
1. L-arginine + H+ => agmatine + CO2 (EC 4.1.1.19; ARGDECARBOX-RXN; location: periplasm (sensu Gram-negative Bacteria), cytosol)
   enzyme: arginine decarboxylase, biosynthetic, encoded by Thecc.09G194100, Thecc.04G202400, Thecc.02G074500
2. H2O + agmatine => ammonium + N-carbamoylputrescine (EC 3.5.3.12; AGMATINE-DEIMINASE-RXN)
   enzyme: agmatine deaminase, encoded by Thecc.03G112800
3. 2 H+ + N-carbamoylputrescine + H2O => putrescine + CO2 + ammonium (EC 3.5.1.53; N-CARBAMOYLPUTRESCINE-AMIDASE-RXN)
   enzyme: N-carbamoylputrescine amidohydrolase, encoded by Thecc.09G281400
[putrescine biosynthesis III]
4. H2O + L-arginine => urea + L-ornithine (EC 3.5.3.1; ARGINASE-RXN)
   enzyme: arginase, encoded by Thecc.08G173700, Thecc.08G173500
5. L-ornithine + H+ => putrescine + CO2 (EC 4.1.1.17; ORNDECARBOX-RXN)
   enzyme: ornithine decarboxylase, encoded by Thecc.06G067400, Thecc.08G052600, Thecc.05G287800, Thecc.05G287700, Thecc.08G052700
[spermidine biosynthesis I]
6. S-adenosyl-L-methionine + H+ => S-adenosyl 3-(methylsulfanyl)propylamine + CO2 (EC 4.1.1.50; SAMDECARB-RXN)
   enzyme: S-adenosylmethionine decarboxylase, encoded by Thecc.09G155500, Thecc.04G271800, Thecc.04G145800, Thecc.02G316900
7. putrescine + S-adenosyl 3-(methylsulfanyl)propylamine => H+ + spermidine + S-methyl-5'-thioadenosine (EC 2.5.1.16; SPERMIDINESYN-RXN)
   enzyme: spermidine synthase, encoded by Thecc.10G102900, Thecc.02G244600, Thecc.03G009100, Thecc.05G118200, Thecc.04G007300, Thecc.03G008800
8. spermidine + S-adenosyl 3-(methylsulfanyl)propylamine => H+ + spermine + S-methyl-5'-thioadenosine (EC 2.5.1.22; SPERMINE-SYNTHASE-RXN)
   enzyme: spermine synthase, encoded by Thecc.03G194600

Genes (23): Thecc.09G194100, Thecc.04G202400, Thecc.02G074500, Thecc.03G112800, Thecc.09G281400, Thecc.08G173700, Thecc.08G173500, Thecc.06G067400, Thecc.08G052600, Thecc.05G287800, Thecc.05G287700, Thecc.08G052700, Thecc.09G155500, Thecc.04G271800, Thecc.04G145800, Thecc.02G316900, Thecc.10G102900, Thecc.02G244600, Thecc.03G009100, Thecc.05G118200, Thecc.04G007300, Thecc.03G008800, Thecc.03G194600

Identifier: POLYAMINSYN3-PWY
Synonyms: polyamn
Pathway class: Amide, Amidine, Amine, and Polyamine Biosynthesis
Sub-pathways: spermidine biosynthesis I; putrescine biosynthesis III; putrescine biosynthesis II
Evidence in the reference record: computational

Summary (from the reference record of this pathway):
The polyamines (the most common of which are putrescine, spermidine, and spermine) are a group of positively charged organic polycations that are involved in many biological processes, including binding to nucleic acids, stabilizing membranes, and stimulating several enzymes [PMID 3157043, 4873311, 1409623, 2185470]. While it is clear that polyamines are essential for normal cell growth, we still do not fully understand their specific molecular functions in vivo [PMID 3157043]. putrescine and spermidine are found in all life forms, and spermine is found mostly in eukaryotes. In plants, the biosynthesis of polyamines proceeds through N-carbamoylputrescine. The enzyme involved in reaction from N-carbamoylputrescine to putrescine has recently been described [PMID 12435743].
